# RNA processing > RNA surveillance > mRNA deadenylation-dependent decay > mRNA deadenylation > CCR4-NOT complex > scaffold component NOT1

Organism: Amborella trichopoda
Source: MapMan bin assignment (PLAZA 5.0)

Genes assigned to this bin (1):
- ATR0317G075

Identifier: 16.4.2.1.2.3
Parent bin: RNA processing > RNA surveillance > mRNA deadenylation-dependent decay > mRNA deadenylation > CCR4-NOT complex
